Organism: Arabidopsis thaliana
Source: MapMan bin assignment (Mercator4 X4, Ensembl Plants 39)

MRE11-RAD50-NBS1 (MRN) complex (2):
- MRE11 (DNA repair and meiosis protein (Mre11))
- NBS1 (nijmegen breakage syndrome 1)

Nuclear import of RAD50 regulator (1):
PHS1

SsDNA endonuclease (1):
GR1

MapMan bin: Cell cycle > mitosis and meiosis > meiotic recombination > meiotic double strand break processing
Identifier: 13.3.6.3
Parent bin: Cell cycle > mitosis and meiosis > meiotic recombination
Child terms with annotated genes: Cell cycle > mitosis and meiosis > meiotic recombination > meiotic double strand break processing > MRE11-RAD50-NBS1 (MRN) complex (2); Cell cycle > mitosis and meiosis > meiotic recombination > meiotic double strand break processing > nuclear import of RAD50 regulator (PHS1) (1); Cell cycle > mitosis and meiosis > meiotic recombination > meiotic double strand break processing > ssDNA endonuclease (COM1/SAE2) (1)
